ureide biosynthesis

Organism: Bacillus subtilis 168
Source: BsubCyc 2.6
This pathway was predicted computationally in this organism.

Steps:
[urate biosynthesis/inosine 5'-phosphate degradation]
1. H2O + NAD+ + IMP => H+ + XMP + NADH (EC 1.1.1.205; IMP-DEHYDROG-RXN)
   enzyme: inosine-monophosphate dehydrogenase, encoded by guaB (BSU00090)
2. XMP + H2O => xanthosine + phosphate (EC 3.1.3.5; XMPXAN-RXN)
   enzyme: exported 2',3'-cyclic-nucleotide 2'-phosphodiesterase, 2' (or 3') nucleotidase and 5' nucleotidase, encoded by yfkN (BSU07840)
3. xanthosine + phosphate => α-D-ribose-1-phosphate + xanthine (EC 2.4.2.1; XANTHOSINEPHOSPHORY-RXN)
   enzyme: purine nucleoside phosphorylase, encoded by pupG (BSU23490), deoD (BSU19630)
4. xanthine + NAD+ + H2O => urate + NADH + H+ (EC 1.17.1.4; RXN0-901)
   enzyme: xanthine dehydrogenase, encoded by pucE (BSU32470) + pucD (BSU32480) + pucC (BSU32490)
[urate degradation to allantoin I]
5. urate + oxygen + H2O => 5-hydroxyisourate + hydrogen peroxide (EC 1.7.3.3; URATE-OXIDASE-RXN)
   enzyme: urate oxidase with peroxide reductase N-terminal domain, encoded by pucL (BSU32450)
6. 5-hydroxyisourate + H2O => H+ + 2-oxo-4-hydroxy-4-carboxy-5-ureidoimidazoline (EC 3.5.2.17; 3.5.2.17-RXN)
   no enzyme is linked to this step in the database
7. H+ + 2-oxo-4-hydroxy-4-carboxy-5-ureidoimidazoline => (S)-(+)-allantoin + CO2 (EC 4.1.1.97; RXN-6201)
   no enzyme is linked to this step in the database

Genes (9): guaB, yfkN, pupG, deoD, pucE, pucD, pucC, pucL, yqfW

Identifier: URSIN-PWY
Synonyms: ureide biogenesis
Pathway class: Amide, Amidine, Amine, and Polyamine Biosynthesis
Sub-pathways: urate degradation to allantoin I; urate biosynthesis/inosine 5'-phosphate degradation
Linked pathways: IMP -> inosine-5'-phosphate biosynthesis II
Evidence: computational
